Organism: Elachura formosa. Proteins placed by automatic annotation (unreviewed entries).

Other members. Genes: Cyp17a1 (ELAFOR_R00306, A0A851TVL7)

Pathway: steroid biosynthesis (lipid metabolism) in Elachura formosa.
